Protein biosynthesis > aminoacyl-tRNA synthetase activities > tryptophan-tRNA ligase
Cenchrus purpureus, MapMan bin assignment (PLAZA 5.0)

Identifier: 17.2.20
Parent bin: Protein biosynthesis > aminoacyl-tRNA synthetase activities

Genes assigned to this bin (8):
- GWHGAORA035159
- GWHGAORA004793
- GWHGAORA005327
- GWHGAORA031631
- GWHGAORA040071
- GWHGAORA013613
- GWHGAORA044769
- GWHGAORA004702
